Metabolic network rhea_BOMMO of Bombyx mori (Silk moth): one group of reactions.

- tyrosinase: 2 L-dopa + O2 <=> 2 L-dopaquinone + 2 H2O [generic compartment 1]. Genes: PPO1 or PPO2
- cholesterol 7-desaturase: cholesterol + NADH + H(+) + O2 <=> NAD(+) + 7-dehydrocholesterol + 2 H2O [generic compartment 1]. Genes: nvd
- cholesterol 7-desaturase: cholesterol + NADPH + H(+) + O2 <=> NADP(+) + 7-dehydrocholesterol + 2 H2O [generic compartment 1]. Genes: nvd
- acyl-CoA 11-(Z)-desaturase: 2 Fe(II)-[cytochrome b5] + an 11,12-saturated fatty acyl-CoA + O2 <=> 2 Fe(III)-[cytochrome b5] + an (11Z)-Delta(11)-fatty acyl-CoA + 2 H2O [generic compartment 1]. Genes: Desat1
- farnesoate epoxidase: reduced [NADPH--hemoprotein reductase] + (2E,6E)-farnesoate + O2 <=> oxidized [NADPH--hemoprotein reductase] + juvenile hormone III carboxylate + H2O [generic compartment 1]. Genes: P450
- (11Z)-hexadec-11-enoyl-CoA conjugase: AH2 + (11Z)-hexadecenoyl-CoA + O2 <=> (10E,12Z)-hexadecadienoyl-CoA + A + 2 H2O [generic compartment 1]. Genes: Desat1
- nitric-oxide synthase (NADPH): 2 nitric oxide + 3 NADP(+) + 2 L-citrulline + 4 H2O <=> 3 NADPH + H(+) + 4 O2 + 2 L-arginine [generic compartment 1]. Genes: Nos or NOS1
- tyrosinase: L-tyrosine + O2 <=> L-dopaquinone + H2O [generic compartment 1]. Genes: PPO1 or PPO2

Group: Oxidoreductases: acting on paired donors, with incorporation or reduction of molecular oxygen. The oxygen incorporated need not be derived from O2 (EC 1.14)
